L-leucine biosynthesis in Streptomyces tsukubensis NRRL18488

Class: Amino-acid biosynthesis. Proteins placed by automatic annotation (unreviewed entries).

Sub-pathway: L-leucine from 3-methyl-2-oxobutanoate
Step 1 of 4: 2-isopropylmalate synthase (EC 2.3.3.13). Genes: leuA (STSU_024835, I2MXY7)
  3-methyl-2-oxobutanoate + acetyl-CoA + H2O = (2S)-2-isopropylmalate + CoA + H(+) [RHEA:21524]
Step 2 of 4: 3-isopropylmalate dehydratase (EC 4.2.1.33). Genes: leuD (STSU_008910, I2N6Z9), leuC (STSU_008915, I2N700)
  (2R,3S)-3-isopropylmalate = (2S)-2-isopropylmalate [RHEA:32287]
Step 3 of 4: 3-isopropylmalate dehydrogenase (EC 1.1.1.85). Genes: leuB (STSU_009090, I2N6X9)
  (2R,3S)-3-isopropylmalate + NAD(+) = 4-methyl-2-oxopentanoate + CO2 + NADH [RHEA:32271]
Step 4 of 4: branched-chain-amino-acid transaminase (EC 2.6.1.42). Genes: STSU_009085 (I2N6X8)
  L-isoleucine + 2-oxoglutarate = (S)-3-methyl-2-oxopentanoate + L-glutamate [RHEA:24801]
  L-valine + 2-oxoglutarate = 3-methyl-2-oxobutanoate + L-glutamate [RHEA:24813]
  L-leucine + 2-oxoglutarate = 4-methyl-2-oxopentanoate + L-glutamate [RHEA:18321]
